One subsystem of Gut microbiome atlas model msp_0704, a genome-scale metabolic model of unclassified Clostridiales 5 (metagenomic species pangenome msp_0704): 13 reactions.
The model file names no subsystems; reactions are grouped by the subsystem or pathway that their identifiers have in BiGG, VMH, KEGG or MetaCyc, so a group may be only a fragment of its pathway.

1. 2-Phospho-D-glycerate hydro-lyase, EC 4.2.1.11
   2-Phospho-D-glycerate <-> H2O + Phosphoenolpyruvate  (cytosol)

2. Ethanol:NAD+ oxidoreductase, EC 1.1.1.1, 1.1.1.71
   NAD + Ethanol <-> NADH + H+ + Acetaldehyde  (cytosol)

3. alpha-D-Glucose 1-phosphate 1,6-phosphomutase, EC 5.4.2.2, 5.4.2.5
   Glucose-1-phosphate <-> D-glucose-6-phosphate  (cytosol)

4. alpha-D-Glucose 6-phosphate ketol-isomerase, EC 5.1.3.15, 5.3.1.9
   D-glucose-6-phosphate <-> beta-D-Glucose 6-phosphate  (cytosol)

5. beta-D-Glucose 6-phosphate ketol-isomerase, EC 5.3.1.9
   beta-D-Glucose 6-phosphate <-> D-fructose-6-phosphate  (cytosol)

6. D-Glyceraldehyde-3-phosphate ketol-isomerase, EC 5.3.1.1
   Glyceraldehyde3-phosphate <-> Glycerone-phosphate  (cytosol)

7. D-Glyceraldehyde-3-phosphate:NAD+ oxidoreductase(phosphorylating), EC 1.2.1.12, 1.2.1.13, 1.2.1.59
   NAD + Phosphate + Glyceraldehyde3-phosphate <-> NADH + 1,3-Bisphospho-D-glycerate  (cytosol)

8. ATP:3-phospho-D-glycerate 1-phosphotransferase, EC 2.7.2.3
   ADP + 1,3-Bisphospho-D-glycerate -> ATP + H+ + 3-Phosphoglycerate  (cytosol)

9. 2-Phospho-D-glycerate 2,3-phosphomutase, EC 5.4.2.1, 5.4.2.4
   2-Phospho-D-glycerate <-> 3-Phosphoglycerate  (cytosol)

10. alpha-D-Glucose 1-epimerase, EC 5.1.3.3
   D-Glucose <-> beta-D-Glucose  (cytosol)

11. ATP:D-glucose 6-phosphotransferase, EC 2.7.1.1, 2.7.1.2
   ATP + beta-D-Glucose -> ADP + beta-D-Glucose 6-phosphate  (cytosol)

12. Protein-N(pai)-phosphohistidine:sugar N(pai)-phosphotransferase, EC 2.7.1.69
   D-Glucose + H+ + Protein N-pros-phosphohistidine -> D-glucose-6-phosphate + Protein histidine  (cytosol)

13. pyruvate:ferredoxin 2-oxidoreductase (CoA-acetylating), EC 1.2.7.1
   CoA + Pyruvate + 2 Oxidizedferredoxin -> CO2 + Acetyl-CoA + 2 H+ + 2 Reducedferredoxin  (cytosol)

Subsystem: Glycolysis / Gluconeogenesis